Organism: Erigeron canadensis
Source: MapMan bin assignment (PLAZA 5.0)

Genes assigned to this bin (2):
- ECA246G1510
- ECA246G1936

MapMan bin: Chromatin organisation > DNA methylation > RNA-independent DNA methylation > regulatory cofactor (ORTH/VIM)
Identifier: 12.5.2.3
Parent bin: Chromatin organisation > DNA methylation > RNA-independent DNA methylation
